Pathway: Tryptophan metabolism - Salinicoccus halodurans
KEGG pathway shv00380
Organism: Salinicoccus halodurans (Prokaryotes > Bacteria > Bacilli > Salinicoccus)
Derived from the reference map by orthology, which does not show that the pathway is active here.
Class: Metabolism > Amino acid metabolism

[Reactions]
  L-Tryptophan => L-Formylkynurenine. L-Tryptophan + Oxygen <=> L-Formylkynurenine (R00678, EC 1.13.11.11). Catalysed by tryptophan 2,3-dioxygenase: AAT16_01795.
  L-Formylkynurenine => L-Kynurenine. L-Formylkynurenine + H2O <=> Formate + L-Kynurenine (R01959, EC 3.5.1.9). Catalysed by arylformamidase: AAT16_01790, AAT16_06085.
  3-Hydroxy-L-kynurenine => 3-Hydroxyanthranilate. 3-Hydroxy-L-kynurenine + H2O <=> 3-Hydroxyanthranilate + L-Alanine (R02668, EC 3.7.1.3). Catalysed by kynureninase: AAT16_01785.
  3-Hydroxyanthranilate => Cinnavalininate. 2 3-Hydroxyanthranilate + 4 Oxygen <=> Cinnavalininate + 2 Superoxide + 2 Hydrogen peroxide + 2 H+ (R02670, EC 1.11.1.6). Catalysed by catalase: AAT16_11510, AAT16_12015.
  Indole-3-acetaldehyde => Indole-3-acetate. Indole-3-acetaldehyde + NAD+ + H2O <=> Indole-3-acetate + NADH + H+ (R02678, EC 1.2.1.3). Catalysed by aldehyde dehydrogenase (NAD+): AAT16_00740, AAT16_01060, AAT16_12695.
  (Indol-3-yl)acetamide => Indole-3-acetate. (Indol-3-yl)acetamide + H2O <=> Indole-3-acetate + Ammonia (R03096, EC 3.5.1.4). Catalysed by amidase: AAT16_00630, AAT16_11855.
  L-Formylkynurenine => Formylanthranilate. L-Formylkynurenine + H2O <=> Formylanthranilate + L-Alanine (R03936, EC 3.7.1.3). Catalysed by kynureninase: AAT16_01785.
  Formylanthranilate => Anthranilate. Formylanthranilate + H2O <=> Formate + Anthranilate (R00988, EC 3.5.1.9). Catalysed by arylformamidase: AAT16_01790, AAT16_06085.
  L-Kynurenine => Anthranilate. L-Kynurenine + H2O <=> Anthranilate + L-Alanine (R00987, EC 3.7.1.3). Catalysed by kynureninase: AAT16_01785.
  2-Oxoadipate => Glutaryl-CoA. 2-Oxoadipate + CoA + NAD+ <=> Glutaryl-CoA + CO2 + NADH + H+ (R01933, EC 1.2.1.-). Catalysed by dihydrolipoyl dehydrogenase: AAT16_05160, AAT16_07235; 2-oxoglutarate dehydrogenase E2 component (dihydrolipoamide succinyltransferase): AAT16_07690.
  Glutaryl-CoA => Crotonoyl-CoA. Glutaryl-CoA + Electron-transferring flavoprotein <=> Crotonoyl-CoA + Reduced electron-transferring flavoprotein + CO2 (R02488, EC 1.3.8.6). Catalysed by glutaryl-CoA dehydrogenase: AAT16_08940.
  5-Hydroxy-N-formylkynurenine => 5-Hydroxykynurenine. 5-Hydroxy-N-formylkynurenine + H2O <=> 5-Hydroxykynurenine + Formate (R04911, EC 3.5.1.9). Catalysed by arylformamidase: AAT16_01790, AAT16_06085.
  5-Hydroxyindoleacetaldehyde => 5-Hydroxyindoleacetate. 5-Hydroxyindoleacetaldehyde + NAD+ + H2O <=> 5-Hydroxyindoleacetate + H+ + NADH (R04903, EC 1.2.1.3). Catalysed by aldehyde dehydrogenase (NAD+): AAT16_00740, AAT16_01060, AAT16_12695.
